# orange1.1g048817m.g targets

Organism: Citrus sinensis
Source: PlantRegMap
Method: promoter scan with the factor's binding motif, no further support

Genes with the motif in their promoter (420):
orange1.1g025297m.g, orange1.1g045235m.g, orange1.1g007598m.g, orange1.1g028060m.g, orange1.1g045475m.g, orange1.1g018775m.g, orange1.1g002376m.g, orange1.1g018791m.g, orange1.1g034432m.g, orange1.1g027652m.g, orange1.1g045685m.g, orange1.1g006692m.g, orange1.1g031981m.g, orange1.1g044706m.g, orange1.1g035667m.g, orange1.1g037017m.g, orange1.1g031898m.g, orange1.1g001966m.g, orange1.1g028210m.g, orange1.1g004663m.g, orange1.1g032258m.g, orange1.1g039604m.g, orange1.1g040112m.g, orange1.1g030692m.g, orange1.1g008832m.g,
orange1.1g014493m.g, orange1.1g033010m.g, orange1.1g025097m.g, orange1.1g007956m.g, orange1.1g046592m.g, orange1.1g034519m.g, orange1.1g039030m.g, orange1.1g010727m.g, orange1.1g027531m.g, orange1.1g019628m.g, orange1.1g042367m.g, orange1.1g045080m.g, orange1.1g002877m.g, orange1.1g005934m.g, orange1.1g000731m.g, orange1.1g035597m.g, orange1.1g036420m.g, orange1.1g018517m.g, orange1.1g017534m.g, orange1.1g022473m.g, orange1.1g030446m.g, orange1.1g017528m.g, orange1.1g029795m.g, orange1.1g015421m.g, orange1.1g017629m.g,
orange1.1g022777m.g, orange1.1g038180m.g, orange1.1g007975m.g, orange1.1g021241m.g, orange1.1g010047m.g, orange1.1g035615m.g, orange1.1g040360m.g, orange1.1g045469m.g, orange1.1g024241m.g, orange1.1g011877m.g, orange1.1g042209m.g, orange1.1g011565m.g, orange1.1g028130m.g, orange1.1g020473m.g, orange1.1g025442m.g, orange1.1g003096m.g, orange1.1g027521m.g, orange1.1g019727m.g, orange1.1g005363m.g, orange1.1g012056m.g, orange1.1g021263m.g, orange1.1g035106m.g, orange1.1g046956m.g, orange1.1g021656m.g, orange1.1g005029m.g,
orange1.1g021456m.g, orange1.1g036892m.g, orange1.1g018121m.g, orange1.1g011423m.g, orange1.1g039724m.g, orange1.1g021498m.g, orange1.1g009516m.g, orange1.1g035770m.g, orange1.1g039538m.g, orange1.1g033046m.g, orange1.1g006875m.g, orange1.1g041392m.g, orange1.1g045379m.g, orange1.1g035357m.g, orange1.1g019011m.g, orange1.1g040253m.g, orange1.1g004218m.g, orange1.1g044091m.g, orange1.1g033750m.g, orange1.1g019165m.g, orange1.1g022834m.g, orange1.1g008637m.g, orange1.1g000262m.g, orange1.1g031680m.g, orange1.1g046430m.g,
orange1.1g000815m.g, orange1.1g041121m.g, orange1.1g019125m.g, orange1.1g013326m.g, orange1.1g031973m.g, orange1.1g045232m.g, orange1.1g035679m.g, orange1.1g016775m.g, orange1.1g001054m.g, orange1.1g008191m.g, orange1.1g042919m.g, orange1.1g011721m.g, orange1.1g006641m.g, orange1.1g035451m.g, orange1.1g041545m.g, orange1.1g027617m.g, orange1.1g038910m.g, orange1.1g043216m.g, orange1.1g046684m.g, orange1.1g046675m.g, orange1.1g010062m.g, orange1.1g000785m.g, orange1.1g013231m.g, orange1.1g042673m.g, orange1.1g006022m.g,
orange1.1g038368m.g, orange1.1g045545m.g, orange1.1g040357m.g, orange1.1g017819m.g, orange1.1g038836m.g, orange1.1g048209m.g, orange1.1g022867m.g, orange1.1g037256m.g, orange1.1g026861m.g, orange1.1g001156m.g, orange1.1g005031m.g, orange1.1g026573m.g, orange1.1g010264m.g, orange1.1g010868m.g, orange1.1g035516m.g, orange1.1g037002m.g, orange1.1g019944m.g, orange1.1g041172m.g, orange1.1g044404m.g, orange1.1g016178m.g, orange1.1g001466m.g, orange1.1g005862m.g, orange1.1g017235m.g, orange1.1g035128m.g, orange1.1g003518m.g,
orange1.1g014421m.g, orange1.1g041285m.g, orange1.1g025410m.g, orange1.1g036821m.g, orange1.1g036108m.g, orange1.1g021272m.g, orange1.1g013239m.g, orange1.1g047166m.g, orange1.1g045014m.g, orange1.1g028133m.g, orange1.1g037441m.g, orange1.1g041075m.g, orange1.1g035497m.g, orange1.1g030050m.g, orange1.1g007321m.g, orange1.1g035111m.g, orange1.1g031697m.g, orange1.1g047228m.g, orange1.1g018341m.g, orange1.1g026871m.g, orange1.1g034187m.g, orange1.1g040143m.g, orange1.1g000969m.g, orange1.1g017862m.g, orange1.1g010024m.g,
orange1.1g006131m.g, orange1.1g002709m.g, orange1.1g033758m.g, orange1.1g046380m.g, orange1.1g036173m.g, orange1.1g018218m.g, orange1.1g040308m.g, orange1.1g032811m.g, orange1.1g038014m.g, orange1.1g011642m.g, orange1.1g007668m.g, orange1.1g019760m.g, orange1.1g028872m.g, orange1.1g025990m.g, orange1.1g018545m.g, orange1.1g027908m.g, orange1.1g026212m.g, orange1.1g009373m.g, orange1.1g023816m.g, orange1.1g043937m.g, orange1.1g043929m.g, orange1.1g023175m.g, orange1.1g032986m.g, orange1.1g047712m.g, orange1.1g037100m.g,
orange1.1g033431m.g, orange1.1g038087m.g, orange1.1g027999m.g, orange1.1g012294m.g, orange1.1g017665m.g, orange1.1g032234m.g, orange1.1g041298m.g, orange1.1g008946m.g, orange1.1g045812m.g, orange1.1g036472m.g, orange1.1g044678m.g, orange1.1g048725m.g, orange1.1g040445m.g, orange1.1g011801m.g, orange1.1g043597m.g, orange1.1g031812m.g, orange1.1g043165m.g, orange1.1g003558m.g, orange1.1g016422m.g, orange1.1g046141m.g, orange1.1g021391m.g, orange1.1g032804m.g, orange1.1g022503m.g, orange1.1g008651m.g, orange1.1g019284m.g,
orange1.1g014795m.g, orange1.1g039625m.g, orange1.1g041011m.g, orange1.1g012750m.g, orange1.1g014198m.g, orange1.1g000497m.g, orange1.1g011711m.g, orange1.1g004120m.g, orange1.1g039863m.g, orange1.1g013181m.g, orange1.1g028601m.g, orange1.1g012298m.g, orange1.1g025197m.g, orange1.1g012205m.g, orange1.1g030766m.g, orange1.1g013165m.g, orange1.1g033266m.g, orange1.1g026771m.g, orange1.1g038621m.g, orange1.1g039017m.g, orange1.1g034361m.g, orange1.1g016281m.g, orange1.1g045268m.g, orange1.1g019647m.g, orange1.1g024818m.g,
orange1.1g004919m.g, orange1.1g011173m.g, orange1.1g026841m.g, orange1.1g004628m.g, orange1.1g043968m.g, orange1.1g000495m.g, orange1.1g018088m.g, orange1.1g011481m.g, orange1.1g034448m.g, orange1.1g012735m.g, orange1.1g017854m.g, orange1.1g009437m.g, orange1.1g047019m.g, orange1.1g009022m.g, orange1.1g045847m.g, orange1.1g005209m.g, orange1.1g038774m.g, orange1.1g033871m.g, orange1.1g009935m.g, orange1.1g044679m.g, orange1.1g028369m.g, orange1.1g037584m.g, orange1.1g029735m.g, orange1.1g030563m.g, orange1.1g014598m.g,
orange1.1g044450m.g, orange1.1g033951m.g, orange1.1g039237m.g, orange1.1g037743m.g, orange1.1g022691m.g, orange1.1g005105m.g, orange1.1g001177m.g, orange1.1g019747m.g, orange1.1g004639m.g, orange1.1g035737m.g, orange1.1g029885m.g, orange1.1g048368m.g, orange1.1g038048m.g, orange1.1g017256m.g, orange1.1g004133m.g, orange1.1g028411m.g, orange1.1g031500m.g, orange1.1g042973m.g, orange1.1g012672m.g, orange1.1g044867m.g, orange1.1g012761m.g, orange1.1g036308m.g, orange1.1g031851m.g, orange1.1g041279m.g, orange1.1g013935m.g,
orange1.1g046585m.g, orange1.1g028955m.g, orange1.1g015519m.g, orange1.1g028126m.g, orange1.1g008290m.g, orange1.1g027446m.g, orange1.1g013118m.g, orange1.1g036635m.g, orange1.1g040993m.g, orange1.1g047092m.g, orange1.1g034299m.g, orange1.1g037487m.g, orange1.1g026531m.g, orange1.1g007455m.g, orange1.1g025092m.g, orange1.1g019546m.g, orange1.1g048085m.g, orange1.1g035982m.g, orange1.1g044593m.g, orange1.1g033954m.g, orange1.1g040704m.g, orange1.1g007928m.g, orange1.1g013342m.g, orange1.1g044474m.g, orange1.1g039873m.g,
orange1.1g015495m.g, orange1.1g041282m.g, orange1.1g043153m.g, orange1.1g032600m.g, orange1.1g016359m.g, orange1.1g036934m.g, orange1.1g038743m.g, orange1.1g017778m.g, orange1.1g048791m.g, orange1.1g035362m.g, orange1.1g013075m.g, orange1.1g043612m.g, orange1.1g025581m.g, orange1.1g020107m.g, orange1.1g010845m.g, orange1.1g040220m.g, orange1.1g035305m.g, orange1.1g010748m.g, orange1.1g004340m.g, orange1.1g018201m.g, orange1.1g010911m.g, orange1.1g010872m.g, orange1.1g023205m.g, orange1.1g040032m.g, orange1.1g044685m.g,
orange1.1g033905m.g, orange1.1g027454m.g, orange1.1g013959m.g, orange1.1g029378m.g, orange1.1g037825m.g, orange1.1g047379m.g, orange1.1g018607m.g, orange1.1g020225m.g, orange1.1g034881m.g, orange1.1g003663m.g, orange1.1g028735m.g, orange1.1g020041m.g, orange1.1g042959m.g, orange1.1g005003m.g, orange1.1g016060m.g, orange1.1g013973m.g, orange1.1g013278m.g, orange1.1g004687m.g, orange1.1g018223m.g, orange1.1g040619m.g, orange1.1g031790m.g, orange1.1g035081m.g, orange1.1g014251m.g, orange1.1g004109m.g, orange1.1g004129m.g,
orange1.1g038353m.g, orange1.1g014118m.g, orange1.1g038005m.g, orange1.1g015164m.g, orange1.1g023440m.g, orange1.1g041132m.g, orange1.1g003567m.g, orange1.1g048103m.g, orange1.1g034303m.g, orange1.1g005837m.g, orange1.1g017010m.g, orange1.1g001649m.g, orange1.1g026696m.g, orange1.1g012593m.g, orange1.1g002713m.g, orange1.1g009040m.g, orange1.1g043938m.g, orange1.1g029360m.g, orange1.1g006808m.g, orange1.1g039990m.g, orange1.1g002238m.g, orange1.1g042616m.g, orange1.1g047508m.g, orange1.1g041100m.g, orange1.1g021077m.g,
orange1.1g011687m.g, orange1.1g010895m.g, orange1.1g018369m.g, orange1.1g046414m.g, orange1.1g011466m.g, orange1.1g035327m.g, orange1.1g006089m.g, orange1.1g014329m.g, orange1.1g013076m.g, orange1.1g040282m.g, orange1.1g024863m.g, orange1.1g015579m.g, orange1.1g036017m.g, orange1.1g003095m.g, orange1.1g031759m.g, orange1.1g042466m.g, orange1.1g006056m.g, orange1.1g005092m.g, orange1.1g030468m.g, orange1.1g025287m.g
